Organism: Arcticibacter tournemirensis. Proteins placed by automatic annotation (unreviewed entries).

Sub-pathway: iminoaspartate from L-aspartate (oxidase route)
Step 1 of 1: L-aspartate oxidase (EC 1.4.3.16). Genes: nadB (F1649_17060, A0A5M9GZB8)
  L-aspartate + O2 = iminosuccinate + H2O2 [RHEA:25876]

Sub-pathway: nicotinate D-ribonucleotide from nicotinate
Step 1 of 1: nicotinate phosphoribosyltransferase (EC 6.3.4.21). Genes: pncB (F1649_08625, A0A5M9HEC5)
  5-phospho-alpha-D-ribose 1-diphosphate + nicotinate + ATP + H2O = nicotinate beta-D-ribonucleotide + ADP + phosphate + diphosphate [RHEA:36163]

Sub-pathway: quinolinate from iminoaspartate
Step 1 of 1: quinolinate synthase (EC 2.5.1.72). Genes: nadA (F1649_17065, A0A4Q0MF43)
  iminosuccinate + dihydroxyacetone phosphate = quinolinate + phosphate + 2 H2O + H(+) [RHEA:25888]

Sub-pathway: nicotinate D-ribonucleotide from quinolinate
Step 1 of 1: nicotinate-nucleotide diphosphorylase (carboxylating) (EC 2.4.2.19). Genes: nadC (F1649_09155, A0A5M9HAE6)
  nicotinate beta-D-ribonucleotide + CO2 + diphosphate = quinolinate + 5-phospho-alpha-D-ribose 1-diphosphate + 2 H(+) [RHEA:12733]

Sub-pathway: deamido-NAD(+) from nicotinate D-ribonucleotide
Step 1 of 1: nicotinate-nucleotide adenylyltransferase (EC 2.7.7.18). Genes: nadD (F1649_16755, A0A5M9GZI8)
  nicotinate beta-D-ribonucleotide + ATP + H(+) = deamido-NAD(+) + diphosphate [RHEA:22860]

Sub-pathway: NAD(+) from deamido-NAD(+) (L-Gln route)
Step 1 of 1: NAD(+) synthase (glutamine-hydrolyzing) (EC 6.3.5.1). Genes: nadE (F1649_17165, A0A5M9GY49)
  deamido-NAD(+) + L-glutamine + ATP + H2O = L-glutamate + AMP + diphosphate + NAD(+) + H(+) [RHEA:24384]

Pathway: NAD(+) biosynthesis (cofactor biosynthesis) in Arcticibacter tournemirensis.
